Lipoprotein biosynthesis (diacylglyceryl transfer) in Secundilactobacillus kimchicus JCM 15530

Class: Protein modification. Proteins placed by automatic annotation (unreviewed entries).

Member: phosphatidylglycerol--prolipoprotein diacylglyceryl transferase (EC 2.5.1.145). Genes: lgt (FC96_GL001802, A0A0R1HNR5)
  L-cysteinyl-[prolipoprotein] + a 1,2-diacyl-sn-glycero-3-phospho-(1'-sn-glycerol) = an S-1,2-diacyl-sn-glyceryl-L-cysteinyl-[prolipoprotein] + sn-glycerol 1-phosphate + H(+) [RHEA:56712]
